XMP biosynthesis via de novo pathway in Shewanella algae

Class: Purine metabolism. Proteins placed by automatic annotation (unreviewed entries).

Sub-pathway: XMP from IMP
Step 1 of 1: IMP dehydrogenase (EC 1.1.1.205). Genes: guaB (NCTC10738_04542, A0A380C7A4)
  IMP + NAD(+) + H2O = XMP + NADH + H(+) [RHEA:11708]
